Fatty acid biosynthesis in Mycobacteroides franklinii

Class: Lipid metabolism. Proteins placed by automatic annotation (unreviewed entries).

Member: beta-ketoacyl-[acyl-carrier-protein] synthase III (EC 2.3.1.180). Genes: fabH_1 (CCUG63697_00379, A0A4R8RBH3)
  malonyl-[ACP] + acetyl-CoA + H(+) = 3-oxobutanoyl-[ACP] + CO2 + CoA [RHEA:12080]
Other members. Genes: acpM (CCUG63697_01050, A0A1S1LEK8)
